Nucleotide Salvage Pathway in Sinosporangium album CPCC 201354
Subsystem of EMBL GEMs Sinosporangium album CPCC 201354, a genome-scale metabolic model of Sinosporangium album CPCC 201354. It holds 86 reactions and 63 genes.
The model file names no subsystems; reactions are grouped by the subsystem or pathway that their identifiers have in BiGG, VMH, KEGG or MetaCyc, so a group may be only a fragment of its pathway.

1. Adenosine deaminase, EC 3.5.4.4
   Adenosine + H+ + H2O -> Inosine + Ammonium  (cytosol)
   Genes: WP_093169881.1 or WP_093169971.1

2. Purine-nucleoside phosphorylase (Inosine), EC 2.4.2.15
   Inosine + Phosphate <-> Hypoxanthine + Alpha-D-Ribose 1-phosphate  (cytosol)
   Genes: WP_093169872.1

3. Hypoxanthine dehydrogenase, EC 1.17.1.4
   H2O + Hypoxanthine + NAD+ -> H+ + NADH + Xanthine  (cytosol)
   Genes: WP_093170235.1

4. Purine-nucleoside phosphorylase (Xanthosine), EC 2.4.2.1
   Phosphate + Xanthosine <-> Alpha-D-Ribose 1-phosphate + Xanthine  (cytosol)
   Genes: WP_093169872.1

5. Purine-nucleoside phosphorylase (Adenosine), EC 2.4.2.1
   Adenosine + Phosphate <-> Adenine + Alpha-D-Ribose 1-phosphate  (cytosol)
   Genes: WP_093169872.1

6. Adenine deaminase, EC 3.5.4.2
   Adenine + H+ + H2O -> Hypoxanthine + Ammonium  (cytosol)
   Genes: WP_093168045.1 or WP_093170924.1

7. Hypoxanthine phosphoribosyltransferase (Hypoxanthine), EC 2.4.2.8
   Hypoxanthine + 5-Phospho-alpha-D-ribose 1-diphosphate -> IMP + Diphosphate  (cytosol)
   Genes: WP_093172873.1

8. Purine-nucleoside phosphorylase (Deoxyinosine), EC 2.4.2.4
   Deoxyinosine + Phosphate <-> 2-Deoxy-D-ribose 1-phosphate + Hypoxanthine  (cytosol)
   Genes: WP_093169872.1

9. Purine-nucleoside phosphorylase (Deoxyadenosine), EC 2.4.2.1
   Deoxyadenosine + Phosphate <-> 2-Deoxy-D-ribose 1-phosphate + Adenine  (cytosol)
   Genes: WP_093169872.1

10. Purine-nucleoside phosphorylase (Deoxyguanosine), EC 2.4.2.4
   Deoxyguanosine + Phosphate <-> 2-Deoxy-D-ribose 1-phosphate + Guanine  (cytosol)
   Genes: WP_093169872.1

11. Thymidine phosphorylase, EC 2.4.2.4
   Phosphate + Thymidine <-> 2-Deoxy-D-ribose 1-phosphate + Thymine  (cytosol)
   Genes: WP_093169882.1

12. Guanine deaminase, EC 3.5.4.3
   Guanine + H+ + H2O -> Ammonium + Xanthine  (cytosol)
   Genes: WP_093171381.1 or WP_093171537.1

13. Guanine phosphoribosyltransferase, EC 2.4.2.8
   Guanine + 5-Phospho-alpha-D-ribose 1-diphosphate -> GMP + Diphosphate  (cytosol)
   Genes: WP_093172873.1 or WP_093174683.1

14. Guanylate kinase (GMP:ATP), EC 2.7.4.8
   ATP + GMP <-> ADP + GDP  (cytosol)
   Genes: WP_093170250.1 or WP_093171845.1

15. Purine-nucleoside phosphorylase (Guanosine), EC 2.4.2.15
   Guanosine + Phosphate <-> Guanine + Alpha-D-Ribose 1-phosphate  (cytosol)
   Genes: WP_093169872.1

16. Adenine phosphoribosyltransferase, EC 2.4.2.8
   Adenine + 5-Phospho-alpha-D-ribose 1-diphosphate -> AMP + Diphosphate  (cytosol)
   Genes: WP_093174683.1

17. Adenylate kinase, EC 2.7.4.3
   AMP + ATP <-> 2 ADP  (cytosol)
   Genes: WP_093171748.1

18. Adentylate kinase (GTP), EC 2.7.4.4
   AMP + GTP <-> ADP + GDP  (cytosol)
   Genes: WP_093171748.1

19. Adenosine kinase, EC 2.7.1.74
   Adenosine + ATP -> ADP + AMP + H+  (cytosol)
   Genes: WP_093171748.1 or WP_093174614.1

20. ADPribose diphosphatase, EC 3.6.1.13
   ADPribose + H2O -> AMP + 2 H+ + Alpha-D-Ribose 5-phosphate  (cytosol)
   Genes: WP_093167509.1 or WP_093170395.1 or WP_093171262.1 or WP_093174938.1

21. Ap4A synthetase, EC 2.7.7
   2 ATP + H+ -> P1,P4-Bis(5'-adenosyl) tetraphosphate + Diphosphate  (cytosol)
   Genes: WP_093172730.1

22. Ap4A hydrolase, EC 3.6.1.41
   P1,P4-Bis(5'-adenosyl) tetraphosphate + H2O -> 2 ADP + 2 H+  (cytosol)

23. ATP amine hydrolysis (spontaneous), EC 3.5.4.18
   ATP + H+ + H2O -> ITP + Ammonium  (cytosol)
   Genes: none (spontaneous)

24. Adentylate kinase (ITP)
   AMP + ITP <-> ADP + IDP  (cytosol)
   Genes: WP_093171748.1

25. Nucleoside-triphosphatase (ITP), EC 3.6.1.5
   H2O + ITP -> H+ + IDP + Phosphate  (cytosol)
   Genes: WP_093171420.1 or WP_093173878.1

26. Nucleoside triphosphate pyrophosphorylase (itp), EC 3.6.1.8
   H2O + ITP -> H+ + IMP + Diphosphate  (cytosol)
   Genes: WP_093169552.1 or WP_093171087.1

27. Cytosine deaminase, EC 3.5.4.1
   Cytosine + H+ + H2O -> Ammonium + Uracil  (cytosol)
   Genes: WP_093172533.1

28. Pyrimidine oxygenase
   H+ + NADH + O2 + Uracil -> NAD+ + Ureidoacrylate peracid  (cytosol)
   Genes: WP_093166935.1 and WP_093170776.1

29. Peroxyureidoacrylate hydrolase, EC 3.5.1.110
   H2O + Ureidoacrylate peracid -> Carbamate + H+ + Peroxyaminoacrylate  (cytosol)
   Genes: WP_093170573.1

30. Carbamate deaminase, EC 4.2.1.104
   Carbamate + 2 H+ -> CO2 + Ammonium  (cytosol)
   Genes: none (spontaneous)

31. Peroxyaminoacrylate reductase
   NADH + Peroxyaminoacrylate -> 3-Aminoacrylate + H2O + NAD+  (cytosol)
   Genes: WP_093170073.1 or WP_093173995.1

32. 3-aminoacrylate hydrolase, EC 3.5.1.-
   3-Aminoacrylate + H+ + H2O -> Malonate semialdehyde + Ammonium  (cytosol)
   Genes: WP_093168441.1

33. Uracil phosphoribosyltransferase, EC 2.4.2.9
   5-Phospho-alpha-D-ribose 1-diphosphate + Uracil -> Diphosphate + UMP  (cytosol)
   Genes: WP_093170259.1 or WP_093172370.1

34. UMP kinase, EC 2.7.4.4
   ATP + UMP <-> ADP + UDP  (cytosol)
   Genes: WP_093167178.1 or WP_093169640.1

35. Cytidine deaminase, EC 3.5.4.5
   Cytidine + H+ + H2O -> Ammonium + Uridine  (cytosol)
   Genes: WP_093169883.1

36. Uridine kinase  ATPUridine, EC 2.7.1.48
   ATP + Uridine -> ADP + H+ + UMP  (cytosol)
   Genes: WP_093170823.1

37. Uridine kinase (GTP:Uridine), EC 2.7.1.48
   GTP + Uridine -> GDP + H+ + UMP  (cytosol)
   Genes: WP_093170823.1

38. Cytidine kinase (GTP), EC 2.7.1.48
   Cytidine + GTP -> CMP + GDP + H+  (cytosol)
   Genes: WP_093170823.1

39. Cytidylate kinase (CMP), EC 2.7.4.25
   ATP + CMP <-> ADP + CDP  (cytosol)
   Genes: WP_093167178.1

40. Nucleoside-diphosphate kinase (ATP:CDP), EC 2.7.4.6
   ATP + CDP <-> ADP + CTP  (cytosol)
   Genes: WP_093166982.1 or WP_093175160.1

41. Nucleoside-triphosphatase (CTP), EC 3.6.1.5
   CTP + H2O -> CDP + H+ + Phosphate  (cytosol)
   Genes: WP_093171420.1 or WP_093173878.1

42. Ribonucleoside-diphosphate reductase (CDP), EC 1.17.4.1
   CDP + Reduced thioredoxin -> DCDP + H2O + Oxidized thioredoxin  (cytosol)
   Genes: WP_093168437.1 or WP_093171956.1 or WP_093172436.1 or (WP_093174357.1 and WP_093174359.1)

43. Cytidylate kinase (dCMP), EC 2.7.4.25
   ATP + DCMP <-> ADP + DCDP  (cytosol)
   Genes: WP_093167178.1

44. Nucleoside-diphosphate kinase (ATP:dCDP), EC 2.7.4.6
   ATP + DCDP <-> ADP + DCTP  (cytosol)
   Genes: WP_093166982.1 or WP_093175160.1

45. DCTP deaminase, EC 3.5.4.13
   DCTP + H+ + H2O -> DUTP + Ammonium  (cytosol)
   Genes: WP_093169209.1

46. DUTP diphosphatase, EC 3.6.1.23
   DUTP + H2O -> DUMP + H+ + Diphosphate  (cytosol)
   Genes: WP_093171353.1

47. Thymidylate synthase, EC 2.1.1.45
   DUMP + 5,10-Methylenetetrahydrofolate -> 7,8-Dihydrofolate + DTMP  (cytosol)
   Genes: WP_093170285.1

48. DTMP kinase, EC 2.7.4.9
   ATP + DTMP <-> ADP + DTDP  (cytosol)
   Genes: WP_093173577.1

49. Nucleoside-diphosphate kinase (ATP:dTDP), EC 2.7.4.6
   ATP + DTDP <-> ADP + DTTP  (cytosol)
   Genes: WP_093166982.1 or WP_093175160.1

50. Nucleoside triphosphate pyrophosphorylase (dttp), EC 3.6.1.19
   DTTP + H2O -> DTMP + H+ + Diphosphate  (cytosol)
   Genes: WP_093171087.1

51. Nucleoside-diphosphate kinase (ATP:dUDP), EC 2.7.4.6
   ATP + DUDP <-> ADP + DUTP  (cytosol)
   Genes: WP_093166982.1 or WP_093175160.1

52. Nucleoside triphosphate pyrophosphorylase (dctp), EC 3.6.1.65
   DCTP + H2O -> DCMP + H+ + Diphosphate  (cytosol)
   Genes: WP_093170395.1 or WP_093170448.1 or WP_093171087.1

53. Nucleoside triphosphate pyrophosphorylase (ctp), EC 3.6.1.8
   CTP + H2O -> CMP + H+ + Diphosphate  (cytosol)
   Genes: WP_093170395.1 or WP_093170448.1 or WP_093171087.1

54. Deoxyadenosine deaminase, EC 3.5.4.4
   Deoxyadenosine + H+ + H2O -> Deoxyinosine + Ammonium  (cytosol)
   Genes: WP_093169971.1

55. Diguanylate cyclase
   2 GTP -> 2 Diphosphate + Cyclic diguanosine monophosphate  (cytosol)
   Genes: WP_093168323.1 or WP_093169263.1 or WP_093171313.1 or WP_093172440.1 or WP_093172527.1 or WP_093172681.1 or WP_093174168.1

56. GTP diphosphohydrolase, EC 3.6.1.5
   GTP + 2 H2O -> GMP + 2 H+ + 2 Phosphate  (cytosol)
   Genes: WP_093174685.1

57. GTP amine hydrolysis (spontaneous)
   GTP + H+ + H2O -> Ammonium + XTP  (cytosol)
   Genes: none (spontaneous)

58. Nucleoside triphosphate pyrophosphorylase (xtp), EC 3.6.1.66
   H2O + XTP -> H+ + Diphosphate + Xanthosine 5'-phosphate  (cytosol)
   Genes: WP_093169552.1

59. Linear diguanylate phosphodiesterase
   H2O + 5-Phosphoguanylyl(3->5)guanosine -> 2 GMP + H+  (cytosol)

60. Nucleoside-diphosphate kinase (ATP:GDP), EC 2.7.4.6
   ATP + GDP <-> ADP + GTP  (cytosol)
   Genes: WP_093166982.1 or WP_093175160.1

61. Nucleoside-diphosphate kinase (ATP:UDP), EC 2.7.4.6
   ATP + UDP <-> ADP + UTP  (cytosol)
   Genes: WP_093166982.1 or WP_093175160.1

62. Nucleoside triphosphate pyrophosphorylase (utp), EC 3.6.1.8
   H2O + UTP -> H+ + Diphosphate + UMP  (cytosol)
   Genes: WP_093171087.1

63. Nicotinate-nucleotide adenylyltransferase, EC 2.7.7.18
   ATP + H+ + Nicotinate D-ribonucleotide <-> Deamino-NAD+ + Diphosphate  (cytosol)
   Genes: WP_093175239.1 or WP_093176169.1

64. 5'-nucleotidase (XMP), EC 3.1.3.5
   H2O + Xanthosine 5'-phosphate -> Phosphate + Xanthosine  (periplasm)
   Genes: WP_093169217.1

65. 5'-nucleotidase (IMP), EC 3.1.3.5
   H2O + IMP -> Inosine + Phosphate  (periplasm)
   Genes: WP_093169217.1

66. 5'-nucleotidase (UMP), EC 3.1.3.5
   H2O + UMP -> Phosphate + Uridine  (periplasm)
   Genes: WP_093169217.1

67. 5'-nucleotidase (dCMP), EC 3.1.3.89
   DCMP + H2O -> Deoxycytidine + Phosphate  (periplasm)
   Genes: WP_093169217.1

68. 5'-nucleotidase (CMP), EC 3.1.3.91
   CMP + H2O -> Cytidine + Phosphate  (periplasm)
   Genes: WP_093169217.1

69. 5'-nucleotidase (dTMP), EC 3.1.3.89
   DTMP + H2O -> Phosphate + Thymidine  (periplasm)
   Genes: WP_093169217.1

70. 5'-nucleotidase (dAMP), EC 3.1.3.89
   DAMP + H2O -> Deoxyadenosine + Phosphate  (periplasm)
   Genes: WP_093169217.1

71. 5'-nucleotidase (dGMP), EC 3.1.3.89
   DGMP + H2O -> Deoxyguanosine + Phosphate  (periplasm)
   Genes: WP_093169217.1

72. 5'-nucleotidase (GMP), EC 3.1.3.5
   GMP + H2O -> Guanosine + Phosphate  (periplasm)
   Genes: WP_093169217.1

73. Nucleoside-triphosphatase (GTP), EC 3.6.5.6
   GTP + H2O -> GDP + H+ + Phosphate  (cytosol)
   Genes: WP_093171420.1 or WP_093173878.1

74. Nucleoside triphosphate pyrophosphorylase (gtp), EC 3.6.1.8
   GTP + H2O -> GMP + H+ + Diphosphate  (cytosol)
   Genes: WP_093171087.1

75. Nucleoside triphosphate pyrophosphorylase (atp), EC 3.6.1.8
   ATP + H2O -> AMP + H+ + Diphosphate  (cytosol)
   Genes: WP_093171087.1

76. Nucleoside triphosphate tripolyhydrolase
   GTP + H2O -> Guanosine + Inorganic triphosphate  (cytosol)
   Genes: WP_093167909.1

77. Ribonucleoside-diphosphate reductase (ADP), EC 1.17.4.1
   ADP + Reduced thioredoxin -> DADP + H2O + Oxidized thioredoxin  (cytosol)
   Genes: WP_093168437.1 or WP_093171956.1 or WP_093172436.1 or (WP_093174357.1 and WP_093174359.1)

78. Deoxyadenylate kinase, EC 2.7.4.3
   ATP + DAMP <-> ADP + DADP  (cytosol)
   Genes: WP_093171748.1 or WP_093172543.1

79. Nucleoside-diphosphate kinase (ATP:dADP), EC 2.7.4.6
   ATP + DADP <-> ADP + DATP  (cytosol)
   Genes: WP_093166982.1 or WP_093175160.1

80. Nucleoside triphosphate pyrophosphorylase (datp), EC 3.6.1.19
   DATP + H2O -> DAMP + H+ + Diphosphate  (cytosol)
   Genes: WP_093169927.1 or WP_093171087.1

81. Ribonucleoside-diphosphate reductase (GDP), EC 1.17.4.1
   GDP + Reduced thioredoxin -> DGDP + H2O + Oxidized thioredoxin  (cytosol)
   Genes: WP_093168437.1 or WP_093171956.1 or WP_093172436.1 or (WP_093174357.1 and WP_093174359.1)

82. Deoxyguanylate kinase (dGMP:ATP), EC 2.7.4.8
   ATP + DGMP <-> ADP + DGDP  (cytosol)
   Genes: WP_093170250.1 or WP_093171845.1

83. Nucleoside-diphosphate kinase (ATP:dGDP), EC 2.7.4.6
   ATP + DGDP <-> ADP + DGTP  (cytosol)
   Genes: WP_093166982.1 or WP_093175160.1

84. Nucleoside triphosphate pyrophosphorylase (dgtp), EC 3.6.1.19
   DGTP + H2O -> DGMP + H+ + Diphosphate  (cytosol)
   Genes: WP_093171087.1

85. Nucleoside triphosphate tripolyhydrolase, EC 3.1.5.1
   DGTP + H2O -> Deoxyguanosine + Inorganic triphosphate  (cytosol)
   Genes: WP_093167909.1

86. Ribonucleoside-diphosphate reductase (UDP), EC 1.17.4.1
   Reduced thioredoxin + UDP -> DUDP + H2O + Oxidized thioredoxin  (cytosol)
   Genes: WP_093168437.1 or WP_093171956.1 or WP_093172436.1 or (WP_093174357.1 and WP_093174359.1)

Genes: WP_093168441.1, WP_093169881.1, WP_093169971.1, WP_093168045.1, WP_093170924.1, WP_093171748.1, WP_093174614.1, WP_093167509.1, WP_093170395.1, WP_093171262.1, WP_093174938.1, WP_093174683.1, WP_093172730.1, WP_093172533.1, WP_093169883.1, WP_093170823.1, WP_093167178.1, WP_093172543.1, WP_093169209.1, WP_093170250.1, WP_093171845.1, WP_093168323.1, WP_093169263.1, WP_093171313.1, WP_093172440.1, WP_093172527.1, WP_093172681.1, WP_093174168.1, WP_093173577.1, WP_093171353.1, WP_093174685.1, WP_093171381.1, WP_093171537.1, WP_093172873.1, WP_093170235.1, WP_093166982.1, WP_093175160.1, WP_093175239.1, WP_093176169.1, WP_093169217.1, WP_093171420.1, WP_093173878.1, WP_093171087.1, WP_093169552.1, WP_093170448.1, WP_093169927.1, WP_093167909.1, WP_093170073.1, WP_093173995.1, WP_093169872.1, WP_093166935.1, WP_093170776.1, WP_093168437.1, WP_093171956.1, WP_093172436.1, WP_093174357.1, WP_093174359.1, WP_093169882.1, WP_093170285.1, WP_093169640.1, WP_093170259.1, WP_093172370.1, WP_093170573.1